Tyrosine metabolism - Bacillus licheniformis ATCC 14580
KEGG pathway bli00350
Organism: Bacillus licheniformis ATCC 14580 (Prokaryotes > Bacteria > Bacilli > Bacillus)
The steps and any description are KEGG's general ones. This genome's genes are matched to them by orthology.
Class: Metabolism > Amino acid metabolism

Reactions
  L-Tyrosine <=> 3-(4-Hydroxyphenyl)pyruvate. L-Tyrosine + 2-Oxoglutarate <=> 3-(4-Hydroxyphenyl)pyruvate + L-Glutamate (R00734, EC 2.6.1.1, 2.6.1.9). Catalysed by aspartate aminotransferase: aspB (BL02746); histidinol-phosphate aminotransferase: hisC (BL02769).
  3,4-Dihydroxyphenylacetate <=> 2-Hydroxy-5-carboxymethylmuconate semialdehyde. 3,4-Dihydroxyphenylacetate + Oxygen <=> 2-Hydroxy-5-carboxymethylmuconate semialdehyde (R03303, EC 1.13.11.15). Catalysed by 3,4-dihydroxyphenylacetate 2,3-dioxygenase: BL03909.
  Succinate semialdehyde => Succinate. Succinate semialdehyde + NAD+ + H2O <=> Succinate + NADH + H+ (R00713, EC 1.2.1.16). Catalysed by succinate-semialdehyde dehydrogenase / glutarate-semialdehyde dehydrogenase: gabD (BL01765).
  Succinate semialdehyde => Succinate. Succinate semialdehyde + NADP+ + H2O <=> Succinate + NADPH + H+ (R00714, EC 1.2.1.16, 1.2.1.79). Catalysed by succinate-semialdehyde dehydrogenase / glutarate-semialdehyde dehydrogenase: gabD.
  3,4-Dihydroxyphenylethyleneglycol <=> 3,4-Dihydroxymandelaldehyde. 3,4-Dihydroxyphenylethyleneglycol + NAD+ <=> 3,4-Dihydroxymandelaldehyde + NADH + H+ (R04880, EC 1.1.1.1). Catalysed by S-(hydroxymethyl)glutathione dehydrogenase / alcohol dehydrogenase: adhB (BL02473); acetaldehyde dehydrogenase / alcohol dehydrogenase: BL00199.
